# Protein modification > phosphorylation > protein kinase (BUB)

Organism: Zoysia japonica ssp. nagirizaki
Source: MapMan bin assignment (PLAZA 5.0)

Genes assigned to this bin (1):
- Zjn_sc00060.1.g00810.1.am.mk

Identifier: 18.4.8
Parent bin: Protein modification > phosphorylation
